Organism: Meiothermus ruber DSM 1279. Proteins placed by automatic annotation (unreviewed entries).

Member: molybdopterin molybdotransferase (EC 2.10.1.1). Genes: Mrub_2819 (D3PP21)
  adenylyl-molybdopterin + molybdate = Mo-molybdopterin + AMP + H(+) [RHEA:35047]
Member: cyclic pyranopterin monophosphate synthase (EC 4.6.1.17). Genes: moaC (Mrub_2336, D3PLJ6)
  (8S)-3',8-cyclo-7,8-dihydroguanosine 5'-triphosphate = cyclic pyranopterin phosphate + diphosphate [RHEA:49580]
Other members. Genes: Mrub_0435 (D3PMN7)

Pathway: molybdopterin biosynthesis (cofactor biosynthesis) in Meiothermus ruber DSM 1279.
